Thiamine diphosphate biosynthesis in Natronococcus pandeyae

Class: Cofactor biosynthesis. Proteins placed by automatic annotation (unreviewed entries).

Sub-pathway: 4-methyl-5-(2-phosphoethyl)-thiazole from 5-(2-hydroxyethyl)-4-methylthiazole
Step 1 of 1: hydroxyethylthiazole kinase (EC 2.7.1.50). Genes: thiM (CV102_05965, A0A8J8Q688)
  5-(2-hydroxyethyl)-4-methylthiazole + ATP = 4-methyl-5-(2-phosphooxyethyl)-thiazole + ADP + H(+) [RHEA:24212]

Sub-pathway: thiamine phosphate from 4-amino-2-methyl-5-diphosphomethylpyrimidine and 4-methyl-5-(2-phosphoethyl)-thiazole
Step 1 of 1: thiamine phosphate synthase (EC 2.5.1.3). Genes: thiE (CV102_05960, A0A8J8Q5R4)
  2-(2-carboxy-4-methylthiazol-5-yl)ethyl phosphate + 4-amino-2-methyl-5-(diphosphooxymethyl)pyrimidine + 2 H(+) = thiamine phosphate + CO2 + diphosphate [RHEA:47848]
  4-methyl-5-(2-phosphooxyethyl)-thiazole + 4-amino-2-methyl-5-(diphosphooxymethyl)pyrimidine + H(+) = thiamine phosphate + diphosphate [RHEA:22328]
  2-[(2R,5Z)-2-carboxy-4-methylthiazol-5(2H)-ylidene]ethyl phosphate + 4-amino-2-methyl-5-(diphosphooxymethyl)pyrimidine + 2 H(+) = thiamine phosphate + CO2 + diphosphate [RHEA:47844]

Sub-pathway: thiamine diphosphate from thiamine phosphate
Step 1 of 1: thiamine-phosphate kinase (EC 2.7.4.16). Genes: thiL (CV102_11195, A0A8J8Q337)
  thiamine phosphate + ATP = thiamine diphosphate + ADP [RHEA:15913]

Not placed at a step:
Member: tRNA uracil 4-sulfurtransferase (EC 2.8.1.4). Genes: thiI (CV102_21520, A0A8J8PZQ4)
  [ThiI sulfur-carrier protein]-S-sulfanyl-L-cysteine + a uridine in tRNA + 2 reduced [2Fe-2S]-[ferredoxin] + ATP + H(+) = [ThiI sulfur-carrier protein]-L-cysteine + a 4-thiouridine in tRNA + 2 oxidized [2Fe-2S]-[ferredoxin] + AMP + diphosphate [RHEA:24176]
  [ThiS sulfur-carrier protein]-C-terminal Gly-Gly-AMP + S-sulfanyl-L-cysteinyl-[cysteine desulfurase] + AH2 = [ThiS sulfur-carrier protein]-C-terminal-Gly-aminoethanethioate + L-cysteinyl-[cysteine desulfurase] + A + AMP + 2 H(+) [RHEA:43340]
Member: phosphomethylpyrimidine synthase (EC 4.1.99.17). Genes: thiC (CV102_01840, A0A8J8TU18)
  5-amino-1-(5-phospho-beta-D-ribosyl)imidazole + S-adenosyl-L-methionine = 4-amino-2-methyl-5-(phosphooxymethyl)pyrimidine + CO + 5'-deoxyadenosine + formate + L-methionine + 3 H(+) [RHEA:24840]
Member: sulfide-dependent adenosine diphosphate thiazole synthase (EC 2.4.2.59). Genes: thi4 (CV102_02255, A0A8J8TU39)
  hydrogen sulfide + glycine + NAD(+) = ADP-5-ethyl-4-methylthiazole-2-carboxylate + nicotinamide + 3 H2O + H(+) [RHEA:55704]
